Protein modification > phosphorylation > protein kinase (BUB)
Anthoceros agrestis, MapMan bin assignment (PLAZA 5.0)

Identifier: 18.4.8
Parent bin: Protein modification > phosphorylation

Genes assigned to this bin (1):
- AagrBONN_evm.TU.Sc2ySwM_228.5266
